N(7)-methylguanine-tRNA biosynthesis in Marinobacter flavimaris

Class: tRNA modification. Proteins placed by automatic annotation (unreviewed entries).

Member: tRNA (guanine(46)-N(7))-methyltransferase (EC 2.1.1.33). Genes: trmB (DXI23_17815, A0A3D8GYL6)
  guanosine(46) in tRNA + S-adenosyl-L-methionine = N(7)-methylguanosine(46) in tRNA + S-adenosyl-L-homocysteine [RHEA:42708]
